Pyridoxal 5'-phosphate salvage in Amycolatopsis tolypomycina

Class: Cofactor metabolism. Proteins placed by automatic annotation (unreviewed entries).

Sub-pathway: pyridoxal 5'-phosphate from pyridoxine 5'-phosphate
Step 1 of 1: pyridoxal 5'-phosphate synthase (EC 1.4.3.5). Genes: pdxH (SAMN04489727_1111, A0A1H4ILM9)
  pyridoxine 5'-phosphate + O2 = pyridoxal 5'-phosphate + H2O2 [RHEA:15149]
  pyridoxamine 5'-phosphate + O2 + H2O = pyridoxal 5'-phosphate + H2O2 + NH4(+) [RHEA:15817]
